Organism: Citrus clementina
Source: MapMan bin assignment (PLAZA 5.0)

Genes assigned to this bin (1):
- LOC18039851 (putative RNA polymerase II subunit B1 CTD phosphatase RPAP2 homolog)

MapMan bin: RNA biosynthesis > RNA polymerase II-dependent transcription > RNA polymerase-II assembly and nuclear import > nuclear import factor (RIMA)
Identifier: 15.3.1.2
Parent bin: RNA biosynthesis > RNA polymerase II-dependent transcription > RNA polymerase-II assembly and nuclear import
